Pathway: Nucleotide excision repair - Thioalkalivibrio nitratireducens
KEGG pathway tni03420
Organism: Thioalkalivibrio nitratireducens (Prokaryotes > Bacteria > other Gammaproteobacteria > Thioalkalivibrio)
Derived from the reference map by orthology, which does not show that the pathway is active here.
Class: Genetic Information Processing > Replication and repair

Nucleotide excision repair (NER) is a mechanism to recognize and repair bulky DNA damage caused by compounds, environmental carcinogens, and exposure to UV-light. In humans hereditary defects in the NER pathway are linked to at least three diseases: xeroderma pigmentosum (XP), Cockayne syndrome (CS), and trichothiodystrophy (TTD). The repair of damaged DNA involves at least 30 polypeptides within two different sub-pathways of NER known as transcription-coupled repair (TCR-NER) and global genome repair (GGR-NER). TCR refers to the expedited repair of lesions located in the actively transcribed strand of genes by RNA polymerase II (RNAP II). In GGR-NER the first step of damage recognition involves XPC-hHR23B complex together with XPE complex (in prokaryotes, uvrAB complex). The following steps of GGR-NER and TCR-NER are similar.

Genes
* uvrC_[H] (TVNIR_1378): Excinuclease ABC subunit C [K03703]
* ligA_[H] (TVNIR_1421): DNA ligase [K01972; EC 6.5.1.2]
* uvrB_[H] (TVNIR_1610): Excinuclease ABC subunit B [K03702]
* mfd_[H] (TVNIR_1824): Transcription-repair coupling factor [K03723; EC 5.6.2.4]
* uvrA_[H] (TVNIR_2548): Excinuclease ABC subunit A [K03701]
* TVNIR_3740: DNA polymerase I [K02335; EC 2.7.7.7]
* uvrD_[H] (TVNIR_3785): ATP-dependent DNA helicase UvrD/PcrA [K03657; EC 5.6.2.4]

Related pathways
* RNA polymerase
